Sphingolipid metabolism in Gossypium mustelinum

Class: Lipid metabolism. Proteins placed by automatic annotation (unreviewed entries).

Member: serine C-palmitoyltransferase (EC 2.3.1.50). Genes: E1A91_D12G219800v1 (A0A5D2SH76), E1A91_A12G211500v1 (A0A5D2WWU8)
  L-serine + hexadecanoyl-CoA + H(+) = 3-oxosphinganine + CO2 + CoA [RHEA:14761]
Other members. Genes: E1A91_D06G079100v1 (A0A5D2UFP2), E1A91_D05G028300v1 (A0A5D2UPB9), E1A91_A06G073000v1 (A0A5D2YSX4), E1A91_A05G028400v1 (A0A5D2Z1B0)
